One subsystem of Path2Models BMID000000141820, a genome-scale metabolic model of Azospirillum sp. (strain B510): 98 reactions and 145 genes.
The model assigns no subsystems; reactions are grouped by the KEGG pathway of their KEGG reaction, so a group may be only a fragment of its pathway. Arrows are two-way because the pipeline did not curate directions.

- pyruvate + ATP <=> H(+) + ADP + phosphoenolpyruvate in the intracellular. ATP:pyruvate 2-O-phosphotransferase (EC 2.7.1.40), encoded by AZL_a03300 or AZL_a09040 or AZL_d05100 or AZL_018050 or MetaCyc_GBYD_5798_MONOMER or MetaCyc_GBYD_3283_MONOMER or MetaCyc_GBYD_3874_MONOMER.
- H(+) + pyruvate + GTP <=> H(+) + GDP(2-) + phosphoenolpyruvate in the intracellular. GTP:pyruvate 2-O-phosphotransferase (EC 2.7.1.40), encoded by AZL_a03300 or AZL_a09040 or AZL_d05100 or AZL_018050.
- thioredoxin + GDP(2-) <=> thioredoxin disulfide + H2O + dGDP in the intracellular. 2'-Deoxyguanosine 5'-diphosphate:oxidized-thioredoxin 2'-oxidoreductase (EC 1.17.4.1), encoded by AZL_002950.
- dGDP + ADP <=> ATP + dGMP(2-) in the intracellular. ATP:dGMP phosphotransferase (EC 2.7.4.12, 2.7.4.8), encoded by AZL_016320.
- H2O + dGMP(2-) <=> 2'-deoxyguanosine + phosphate in the intracellular. 2'-Deoxyguanosine 5'-monophosphate phosphohydrolase (EC 3.1.3.2, 3.1.3.31, 3.1.3.5, 3.1.3.6, 3.6.1.11), encoded by AZL_014480.
- H2O + dGTP(3-) <=> H(+) + triphosphate(4-) + 2'-deoxyguanosine in the intracellular. dGTP triphosphohydrolase (EC 3.1.5.1), encoded by AZL_a04460 or MetaCyc_GBYD_3402_MONOMER.
- H(+) + dGMP(2-) + ADP <=> ATP + 2'-deoxyguanosine in the intracellular. ATP:deoxyguanosine 5'-phosphotransferase (EC 2.7.1.113, 2.7.1.74), encoded by AZL_014480.
- guanine + 2-deoxy-alpha-D-ribose 1-phosphate(2-) <=> 2'-deoxyguanosine + phosphate in the intracellular. Deoxyguanosine:orthophosphate ribosyltransferase (EC 2.4.2.1, 2.4.2.4), no gene assigned.
- H2O + dGTP(3-) <=> H(+) + diphosphate(3-) + dGMP(2-) in the intracellular. 2'-Deoxyguanosine 5'-triphosphate diphosphohydrolase (EC 3.5.4.25, 3.6.1.-, 3.6.1.19, 3.6.1.23, 3.6.1.55, 3.6.1.56), encoded by AZL_000180.
- H2O + L-glutamine zwitterion + 5-phosphoribosyl diphosphate <=> diphosphate(3-) + 5-phosphonato-D-ribosylaminium(1-) + L-glutamate in the intracellular. 5-phosphoribosylamine:diphosphate phospho-alpha-D-ribosyltransferase (glutamate-amidating) (EC 2.4.2.14), encoded by AZL_017000 or MetaCyc_GBYD_1726_MONOMER.
- H2O + 5'-xanthylate(2-) + ATP + L-glutamine zwitterion <=> 2 H(+) + diphosphate(3-) + GMP(3-) + AMP + L-glutamate in the intracellular. Xanthosine-5'-phosphate:L-glutamine amido-ligase (AMP-forming) (EC 6.3.4.1, 6.3.5.2), encoded by AZL_011710 or MetaCyc_GBYD_4976_MONOMER or MetaCyc_GBYD_791_MONOMER or MetaCyc_GBYD_2489_MONOMER or MetaCyc_GBYD_1190_MONOMER.
- H2O + ATP + L-glutamine zwitterion + N(2)-formyl-N(1)-(5-phospho-D-ribosyl)glycinamide(2-) <=> H(+) + 2-(Formamido)-N1-(5-prime-phosphoribosyl)acetamidine + ADP + L-glutamate + phosphate in the intracellular. 5'-Phosphoribosylformylglycinamide:L-glutamine amido-ligase (ADP-forming) (EC 6.3.5.3), encoded by AZL_006350 or AZL_022860 or AZL_022870 or MetaCyc_GBYD_650_MONOMER or MetaCyc_GBYD_2324_MONOMER or MetaCyc_GBYD_2325_MONOMER.
- H(+) + ATP + 2-(Formamido)-N1-(5-prime-phosphoribosyl)acetamidine <=> H(+) + 5-amino-1-(5-phosphonato-D-ribosyl)imidazol-3-ium + ADP + phosphate in the intracellular. 2-(Formamido)-N1-(5-phosphoribosyl)acetamidine cyclo-ligase (ADP-forming) (EC 6.3.3.1), encoded by AZL_013100 or MetaCyc_GBYD_1331_MONOMER.
- 2 H(+) + 5-carboxylatoamino-1-(5-O-phosphonato-D-ribosyl)imidazole(3-) + ADP + phosphate <=> ATP + 5-amino-1-(5-phosphonato-D-ribosyl)imidazol-3-ium + bicarbonate in the intracellular. 5-amino-1-(5-phospho-D-ribosyl)imidazole:carbon-dioxide ligase (ADP-forming) (EC 6.3.4.18), encoded by AZL_017470 or MetaCyc_GBYD_1773_MONOMER.
- 2 H(+) + 5-amino-1-(5-phosphonato-D-ribosyl)imidazole-4-carboxylate <=> CO(2) + 5-amino-1-(5-phosphonato-D-ribosyl)imidazol-3-ium in the intracellular. 1-(5-phospho-D-ribosyl)-5-amino-4-imidazolecarboxylate carboxy-lyase (EC 4.1.1.21), encoded by MetaCyc_GBYD_1772_MONOMER or MetaCyc_GBYD_1773_MONOMER.
- 2 H(+) + H2O + allantoate <=> CO(2) + NH4(+) + (S)-2-ureidoglycine in the intracellular. allantoate amidinohydrolase (decarboxylating) (EC 3.5.3.9), encoded by AZL_e01540 or MetaCyc_GBYD_5967_MONOMER.
- H2O + (S)-2-ureidoglycine <=> NH4(+) + (-)-ureidoglycolate in the intracellular. Ureidoglycine aminohydrolase (EC 3.5.3.-, 3.5.3.9), no gene assigned.
- H(+) + H2O + 2'-deoxyadenosine <=> NH4(+) + 2'-deoxyinosine in the intracellular. Deoxyadenosine aminohydrolase (EC 3.5.4.17, 3.5.4.4), encoded by AZL_026550 or MetaCyc_GBYD_2702_MONOMER.
- hypoxanthine + 2-deoxy-alpha-D-ribose 1-phosphate(2-) <=> phosphate + 2'-deoxyinosine in the intracellular. Deoxyinosine:orthophosphate ribosyltransferase (EC 2.4.2.1, 2.4.2.4), no gene assigned.
- H(+) + H2O + adenosine <=> NH4(+) + inosine in the intracellular. Adenosine aminohydrolase (EC 3.5.4.4), encoded by AZL_026550 or MetaCyc_GBYD_2702_MONOMER.
- inosine + phosphate <=> IMP(2-) + H2O in the intracellular. Inosine 5'-monophosphate phosphohydrolase (EC 3.1.3.1, 3.1.3.31, 3.1.3.5), encoded by AZL_014480 or MetaCyc_GBYD_1473_MONOMER or MetaCyc_GBYD_4977_MONOMER or MetaCyc_GBYD_3516_MONOMER.
- H(+) + IMP(2-) + L-aspartate(1-) + GTP <=> 2 H(+) + GDP(2-) + N(6)-(1,2-dicarboxylatoethyl)-AMP(4-) + phosphate in the intracellular. IMP:L-aspartate ligase (GDP-forming) (EC 6.3.4.4), encoded by AZL_c04110 or MetaCyc_GBYD_5160_MONOMER.
- AMP + fumarate(2-) <=> N(6)-(1,2-dicarboxylatoethyl)-AMP(4-) in the intracellular. N6-(1,2-dicarboxyethyl)AMP AMP-lyase (fumarate-forming) (EC 4.3.2.2), encoded by AZL_006640 or MetaCyc_GBYD_679_MONOMER.
- H(+) + GMP(3-) + ATP <=> GDP(2-) + ADP in the intracellular. ATP:GMP phosphotransferase (EC 2.7.4.8), encoded by AZL_016320 or MetaCyc_GBYD_1658_MONOMER.
- A 3'-phosphopolynucleotide + phosphate <=> GDP(2-) + A 3'-phosphopolynucleotide in the intracellular. polyribonucleotide:phosphate guanylyltransferase (EC 2.7.7.8), encoded by AZL_028630.
- A 3'-phosphopolynucleotide + phosphate <=> A 3'-phosphopolynucleotide + ADP in the intracellular. polyribonucleotide:phosphate adenylyltransferase (EC 2.7.7.8), encoded by AZL_028630.
- ATP + A 3'-phosphopolynucleotide <=> diphosphate(3-) + A 3'-phosphopolynucleotide in the intracellular. ATP:polynucleotide adenylyltransferase (EC 2.7.7.19, 2.7.7.48, 2.7.7.6), encoded by AZL_005720 or AZL_005730 or AZL_011770 or AZL_018760.
- A 3'-phosphopolynucleotide + GTP <=> diphosphate(3-) + A 3'-phosphopolynucleotide in the intracellular. GTP:RNA guanylyltransferase (DNA-directed) (EC 2.7.7.48, 2.7.7.6), encoded by AZL_005720 or AZL_005730 or AZL_011770 or AZL_018760.
- ATP <=> diphosphate(3-) + 3',5'-cyclic AMP(1-) in the intracellular. ATP diphosphate-lyase (cyclizing; 3',5'-cyclic-AMP-forming) (EC 4.6.1.1), encoded by AZL_c04060 or MetaCyc_GBYD_75_MONOMER or MetaCyc_GBYD_2284_MONOMER.
- H2O + 3',5'-cyclic AMP(1-) <=> H(+) + AMP in the intracellular. adenosine 3',5'-phosphate 5'-nucleotidohydrolase (EC 3.1.4.17, 3.1.4.53), encoded by AZL_014040.
- diphosphate(3-) + DNA <=> dATP + DNA in the intracellular. Deoxyadenosine 5'-triphosphate:DNA deoxynucleotidyltransferase (DNA-directed) (EC 2.7.7.7), encoded by AZL_000050 or AZL_001550 or AZL_018170 or AZL_019480 or AZL_022630 or AZL_024410 or AZL_025120 or AZL_026220 or AZL_027260 or AZL_c04610 or AZL_d01720.
- ATP + dADP <=> dATP + ADP in the intracellular. ATP:dADP phosphotransferase (EC 2.7.4.6), encoded by AZL_018050 or AZL_a03300 or AZL_a09040 or AZL_d05100 or MetaCyc_GBYD_1831_MONOMER.
- pyruvate + dATP <=> H(+) + dADP + phosphoenolpyruvate in the intracellular. dATP:pyruvate 2-O-phosphotransferase (EC 2.7.1.40), encoded by AZL_a03300 or AZL_a09040 or AZL_d05100 or AZL_018050.
- thioredoxin + ADP <=> thioredoxin disulfide + H2O + dADP in the intracellular. 2'-Deoxyadenosine 5'-diphosphate:oxidized-thioredoxin 2'-oxidoreductase (EC 1.17.4.1), encoded by AZL_002950 or MetaCyc_GBYD_300_MONOMER.
- dADP + ADP <=> ATP + dAMP in the intracellular. ATP:dAMP phosphotransferase (EC 2.7.4.11, 2.7.4.3), encoded by AZL_006020.
- H2O + dAMP <=> 2'-deoxyadenosine + phosphate in the intracellular. 2'-Deoxyadenosine 5'-monophosphate phosphohydrolase (EC 3.1.3.5), encoded by AZL_014480.
- H(+) + dAMP + ADP <=> ATP + 2'-deoxyadenosine in the intracellular. ATP:deoxyadenosine 5'-phosphotransferase (EC 2.7.1.74, 2.7.1.76), encoded by AZL_014480.
- adenine + 2-deoxy-alpha-D-ribose 1-phosphate(2-) <=> 2'-deoxyadenosine + phosphate in the intracellular. Deoxyadenosine:orthophosphate ribosyltransferase (EC 2.4.2.1, 2.4.2.4), encoded by MetaCyc_GBYD_3371_MONOMER.
- pyruvate + dGTP(3-) <=> H(+) + dGDP + phosphoenolpyruvate in the intracellular. dGTP:pyruvate 2-O-phosphotransferase (EC 2.7.1.40), encoded by AZL_a03300 or AZL_a09040 or AZL_d05100 or AZL_018050.
- H(+) + ATP + dGDP <=> dGTP(3-) + ADP in the intracellular. ATP:dGDP phosphotransferase (EC 2.7.4.6), encoded by AZL_018050 or AZL_a03300 or AZL_a09040 or AZL_d05100 or MetaCyc_GBYD_1831_MONOMER.
- diphosphate(3-) + DNA <=> dGTP(3-) + DNA in the intracellular. Deoxyguanosine 5'-triphosphate:DNA deoxynucleotidyltransferase (DNA-directed) (EC 2.7.7.7), encoded by AZL_000050 or AZL_001550 or AZL_018170 or AZL_019480 or AZL_022630 or AZL_024410 or AZL_025120 or AZL_026220 or AZL_027260 or AZL_c04610 or AZL_d01720.
- adenine + 5-phosphoribosyl diphosphate <=> diphosphate(3-) + AMP in the intracellular. AMP:diphosphate phospho-D-ribosyltransferase (EC 2.4.2.7, 2.4.2.8), encoded by AZL_e01930 or MetaCyc_GBYD_6006_MONOMER.
- 2 H(+) + diphosphate(3-) + GMP(3-) + AMP <=> NH4(+) + 5'-xanthylate(2-) + ATP in the intracellular. Xanthosine-5'-phosphate:ammonia ligase (AMP-forming) (EC 6.3.4.1, 6.3.5.2), encoded by AZL_011710 or MetaCyc_GBYD_1190_MONOMER.
- H(+) + adenine + H2O <=> NH4(+) + hypoxanthine in the intracellular. Adenine aminohydrolase (EC 3.5.4.2), encoded by AZL_e02020 or MetaCyc_GBYD_6015_MONOMER.
- H2O + hypoxanthine + NAD(+) <=> H(+) + NADH(2-) + 9H-xanthine in the intracellular. hypoxanthine:NAD+ oxidoreductase (EC 1.1.1.204, 1.17.1.4), encoded by AZL_c04690 or AZL_c04700 or MetaCyc_GBYD_4969_MONOMER or MetaCyc_GBYD_5218_MONOMER or MetaCyc_GBYD_5219_MONOMER or MetaCyc_GBYD_4077_MONOMER or MetaCyc_GBYD_1558_MONOMER.
- H(+) + NADH(2-) + 5'-xanthylate(2-) <=> IMP(2-) + H2O + NAD(+) in the intracellular. IMP:NAD+ oxidoreductase (EC 1.1.1.205), encoded by AZL_020930 or MetaCyc_GBYD_2126_MONOMER.
- 2 H(+) + GMP(3-) + NADPH <=> IMP(2-) + NH4(+) + NADP(+) in the intracellular. inosine-5'-phosphate:NADP+ oxidoreductase (aminating) (EC 1.6.6.8, 1.7.1.7), encoded by AZL_e03110 or MetaCyc_GBYD_6125_MONOMER.
- H2O + ITP(3-) <=> H(+) + diphosphate(3-) + IMP(2-) in the intracellular. Inosine 5'-triphosphate pyrophosphohydrolase (EC 3.6.1.-, 3.6.1.19, 3.6.1.8), encoded by AZL_c01630 or AZL_000180.
- IMP(2-) + H2O <=> 5-formamido-1-(5-phospho-D-ribosyl)imidazole-4-carboxamide(2-) in the intracellular. IMP 1,2-hydrolase (decyclizing) (EC 2.1.2.3, 3.5.4.10), encoded by AZL_002390 or MetaCyc_GBYD_242_MONOMER.
- 10-formyltetrahydrofolate(2-) + 5-amino-1-(5-phospho-D-ribosyl)imidazole-4-carboxamide(2-) <=> 5-formamido-1-(5-phospho-D-ribosyl)imidazole-4-carboxamide(2-) + (6S)-5,6,7,8-tetrahydrofolate in the intracellular. 10-Formyltetrahydrofolate:5'-phosphoribosyl-5-amino-4-imidazolecarboxamide formyltransferase (EC 2.1.2.3), encoded by AZL_002390 or AZL_013090 or AZL_c01530 or MetaCyc_GBYD_242_MONOMER.
- ATP + 5-amino-1-(5-phospho-D-ribosyl)imidazole-4-carboxamide(2-) + formate <=> 5-formamido-1-(5-phospho-D-ribosyl)imidazole-4-carboxamide(2-) + ADP + phosphate in the intracellular. 5-formaminoimidazole-4-carboxamide-1-beta-D-ribofuranosyl 5'-monophosphate synthetase (EC 6.3.4.-), encoded by AZL_002390.
- H(+) + N(2)-formyl-N(1)-(5-phospho-D-ribosyl)glycinamide(2-) + (6S)-5,6,7,8-tetrahydrofolate <=> 10-formyltetrahydrofolate(2-) + N(1)-(5-phospho-D-ribosyl)glycinamide(1-) in the intracellular. 10-Formyltetrahydrofolate:5'-phosphoribosylglycinamide formyltransferase (EC 2.1.2.2), encoded by AZL_013090 or AZL_c01530 or AZL_002390 or MetaCyc_GBYD_1330_MONOMER.
- H(+) + N(1)-(5-phospho-D-ribosyl)glycinamide(1-) + ADP + phosphate <=> glycine + ATP + 5-phosphonato-D-ribosylaminium(1-) in the intracellular. 5-Phospho-D-ribosylamine:glycine ligase (ADP-forming) (EC 6.3.4.13), encoded by AZL_019850 or MetaCyc_GBYD_2016_MONOMER.
- hypoxanthine + 5-phosphoribosyl diphosphate <=> diphosphate(3-) + IMP(2-) in the intracellular. IMP:diphosphate phospho-D-ribosyltransferase (EC 2.4.2.8), encoded by MetaCyc_GBYD_2728_MONOMER.
- H(+) + ATP + sulfate <=> diphosphate(3-) + adenosine 5'-phosphosulfate in the intracellular. ATP:sulfate adenylyltransferase (EC 2.7.7.4), encoded by AZL_009320 or AZL_009330 or AZL_f01210 or AZL_f01220 or MetaCyc_GBYD_5980_MONOMER or MetaCyc_GBYD_6355_MONOMER or MetaCyc_GBYD_948_MONOMER or MetaCyc_GBYD_949_MONOMER.
- H(+) + 3'-phosphoadenosine-5'-phosphosulfate + ADP <=> adenosine 5'-phosphosulfate + ATP in the intracellular. ATP:adenylylsulfate 3'-phosphotransferase (EC 2.7.1.25), encoded by AZL_009320 or AZL_f01220 or AZL_015350 or MetaCyc_GBYD_6356_MONOMER.
- H2O + GTP <=> H(+) + diphosphate(3-) + GMP(3-) in the intracellular. GTP diphosphohydrolase (diphosphate-forming) (EC 3.5.4.25, 3.6.1.19, 3.6.1.55, 3.6.1.8, 3.6.1.9), encoded by AZL_c01630 or AZL_000180.
- guanosine + phosphate <=> GMP(3-) + H2O in the intracellular. Guanosine 5'-monophosphate phosphohydrolase (EC 3.1.3.1, 3.1.3.2, 3.1.3.25, 3.1.3.31, 3.1.3.5, 3.1.3.6, 3.6.1.11), encoded by AZL_014480 or MetaCyc_GBYD_1473_MONOMER or MetaCyc_GBYD_4977_MONOMER or MetaCyc_GBYD_3516_MONOMER.
- H2O + 3',5'-cyclic GMP(1-) <=> H(+) + GMP(3-) in the intracellular. Guanosine 3',5'-cyclic phosphate 5'-nucleotidohydrolase (EC 3.1.4.17, 3.1.4.35), encoded by AZL_014040.
- guanine + 5-phosphoribosyl diphosphate <=> diphosphate(3-) + GMP(3-) in the intracellular. GMP:diphosphate 5-phospho-alpha-D-ribosyltransferase (EC 2.4.2.22, 2.4.2.7, 2.4.2.8), encoded by AZL_026790 or AZL_e01930.
- H(+) + diphosphate(3-) + 5'-xanthylate(2-) <=> XTP(3-) + H2O in the intracellular. XTP pyrophosphohydrolase (EC 3.6.1.-, 3.6.1.19), encoded by AZL_000180.
- 9H-xanthine + 5-phosphoribosyl diphosphate <=> diphosphate(3-) + 5'-xanthylate(2-) in the intracellular. XMP:pyrophosphate phosphoribosyltransferase (EC 2.4.2.22, 2.4.2.8), encoded by AZL_026790 or MetaCyc_GBYD_2728_MONOMER.
- H2O + ATP <=> H(+) + diphosphate(3-) + AMP in the intracellular. ATP diphosphohydrolase (diphosphate-forming) (EC 3.6.1.8, 6.5.1.1, 6.5.1.3), encoded by AZL_c01630.
- dITP + H2O <=> H(+) + diphosphate(3-) + dIMP in the intracellular. 2'-Deoxyinosine-5'-triphosphate pyrophosphohydrolase (EC 3.6.1.-, 3.6.1.19), encoded by AZL_000180.
- diphosphate(3-) + 3',5'-cyclic GMP(1-) <=> GTP in the intracellular. GTP diphosphate-lyase (cyclizing; 3',5'-cyclic-GMP-forming) (EC 4.6.1.1, 4.6.1.2), encoded by AZL_c04060 or MetaCyc_GBYD_75_MONOMER or MetaCyc_GBYD_5155_MONOMER.
- 5-phosphoribosyl diphosphate + 5-amino-4-imidazolecarboxyamide <=> diphosphate(3-) + 5-amino-1-(5-phospho-D-ribosyl)imidazole-4-carboxamide(2-) in the intracellular. 1-(5'-Phosphoribosyl)-5-amino-4-imidazolecarboxamide:pyrophosphate phosphoribosyltransferase (EC 2.4.2.7), encoded by AZL_e01930.
- (2S)-2-[5-amino-1-(5-O-phosphonato-beta-D-ribosyl)imidazole-4-carboxamido]succinate <=> 5-amino-1-(5-phospho-D-ribosyl)imidazole-4-carboxamide(2-) + fumarate(2-) in the intracellular. 1-(5'-Phosphoribosyl)-5-amino-4-(N-succinocarboxamide)-imidazole AMP-lyase (EC 4.3.2.2), encoded by AZL_006640 or MetaCyc_GBYD_679_MONOMER.
- H(+) + guanosine 3',5'-bis(diphosphate) + H2O <=> diphosphate(3-) + GDP(2-) in the intracellular. guanosine-3',5'-bis(diphosphate) 3'-diphosphohydrolase (EC 3.1.7.2), encoded by MetaCyc_GBYD_1197_MONOMER.
- H(+) + GTP + ADP <=> ATP + GDP(2-) in the intracellular. ATP:GDP phosphotransferase (EC 2.7.4.6, 2.7.4.8), encoded by AZL_018050 or AZL_a03300 or AZL_a09040 or AZL_d05100.
- H(+) + H2O + GTP <=> H(+) + GDP(2-) + phosphate in the intracellular. GTP phosphohydrolase (EC 3.6.1.15, 3.6.1.3, 3.6.1.5, 3.6.5.-, 3.6.5.1, 3.6.5.2, 3.6.5.3, 3.6.5.4, 3.6.5.5, 3.6.5.6, 3.6.5.n1), no gene assigned.
- H2O + 5'-xanthylate(2-) <=> xanthosine + phosphate in the intracellular. Xanthosine 5'-phosphate phosphohydrolase (EC 3.1.3.5), encoded by AZL_014480 or MetaCyc_GBYD_1473_MONOMER or MetaCyc_GBYD_4977_MONOMER or MetaCyc_GBYD_3516_MONOMER.
- 9H-xanthine + alpha-D-ribose 1-phosphate(2-) <=> xanthosine + phosphate in the intracellular. Xanthosine:orthophosphate ribosyltransferase (EC 2.4.2.-, 2.4.2.1), encoded by AZL_a04160 or MetaCyc_GBYD_3371_MONOMER.
- H(+) + H2O + guanine <=> NH4(+) + 9H-xanthine in the intracellular. Guanine aminohydrolase (EC 3.5.4.3), encoded by AZL_d02660 or MetaCyc_GBYD_5550_MONOMER.
- 2 H(+) + urea + H2O <=> CO(2) + 2 NH4(+) in the intracellular. Urea amidohydrolase (EC 3.5.1.5), encoded by AZL_021860 or AZL_021870 or AZL_021880 or MetaCyc_GBYD_2222_MONOMER or MetaCyc_GBYD_2223_MONOMER or MetaCyc_GBYD_2224_MONOMER.
- H(+) + 5-hydroxy-2-oxo-4-ureido-2,5-dihydro-1H-imidazole-5-carboxylate <=> CO(2) + Allantoin in the intracellular. 2-oxo-4-hydroxy-4-carboxy-5-ureidoimidazoline decarboxylase (EC 4.1.1.-, 4.1.1.n1), encoded by AZL_a03430.
- H2O + Allantoin <=> H(+) + allantoate in the intracellular. Allantoin amidohydrolase (EC 3.5.2.5), encoded by MetaCyc_GBYD_3452_MONOMER.
- 2 H(+) + carbamoyl phosphate(2-) + ADP <=> CO(2) + NH4(+) + ATP in the intracellular. ATP:carbamate phosphotransferase (EC 2.7.2.2), no gene assigned.
- H(+) + NADH(2-) + 7,9-dihydro-1H-purine-2,6,8(3H)-trione <=> 9H-xanthine + H2O + NAD(+) in the intracellular. xanthine:NAD+ oxidoreductase (EC 1.1.1.204, 1.17.1.4), encoded by AZL_c04690 or AZL_c04700.
- H2O + hypoxanthine + dioxygen <=> 9H-xanthine + hydrogen peroxide in the intracellular. Hypoxanthine:oxygen oxidoreductase (EC 1.17.1.4, 1.17.3.2, 1.2.3.11), encoded by AZL_c04690 or AZL_c04700.
- hydrogen peroxide + 7,9-dihydro-1H-purine-2,6,8(3H)-trione <=> 9H-xanthine + H2O + dioxygen in the intracellular. Xanthine:oxygen oxidoreductase (EC 1.17.3.2), encoded by AZL_c04690 or AZL_c04700.
- hypoxanthine + alpha-D-ribose 1-phosphate(2-) <=> inosine + phosphate in the intracellular. inosine:phosphate alpha-D-ribosyltransferase (EC 2.4.2.1, 2.4.2.15, 2.4.2.44), no gene assigned.
- H(+) + AMP + 5-phosphoribosyl diphosphate <=> ATP + D-ribose 5-phosphate in the intracellular. ATP:D-ribose-5-phosphate diphosphotransferase (EC 2.7.6.1), encoded by AZL_022350 or AZL_e01800 or MetaCyc_GBYD_5993_MONOMER or MetaCyc_GBYD_2273_MONOMER.
- adenine + D-ribose 5-phosphate <=> AMP + H2O in the intracellular. AMP phosphoribohydrolase (EC 3.2.2.4), encoded by AZL_007780 or MetaCyc_GBYD_793_MONOMER.
- H2O + ADP-D-ribose <=> 2 H(+) + AMP + D-ribose 5-phosphate in the intracellular. ADP-ribose ribophosphohydrolase (EC 3.6.1.-, 3.6.1.13, 3.6.1.21, 3.6.1.53), encoded by AZL_013000 or AZL_017060 or AZL_f00200 or MetaCyc_GBYD_1319_MONOMER.
- H(+) + (2S)-2-[5-amino-1-(5-O-phosphonato-beta-D-ribosyl)imidazole-4-carboxamido]succinate + ADP + phosphate <=> ATP + L-aspartate(1-) + 5-amino-1-(5-phosphonato-D-ribosyl)imidazole-4-carboxylate in the intracellular. 1-(5-Phosphoribosyl)-5-amino-4-carboxyimidazole:L-aspartate ligase (ADP-forming) (EC 6.3.2.6), encoded by AZL_006340 or AZL_d01980 or MetaCyc_GBYD_5480_MONOMER or MetaCyc_GBYD_649_MONOMER.
- 5-amino-1-(5-phosphonato-D-ribosyl)imidazole-4-carboxylate <=> 5-carboxylatoamino-1-(5-O-phosphonato-D-ribosyl)imidazole(3-) in the intracellular. 5-carboxyamino-1-(5-phospho-D-ribosyl)imidazole carboxymutase (EC 5.4.99.18), encoded by AZL_017460 or MetaCyc_GBYD_1772_MONOMER.
- ATP + ADP <=> ATP + ADP in the intracellular. ATP:ADP phosphatransferase (EC 2.4.2.12, 2.7.4.6, 3.6.4.10), encoded by AZL_018050 or AZL_a03300 or AZL_a09040 or AZL_d05100.
- AMP + ATP <=> 2 ADP in the intracellular. ATP:AMP phosphotransferase (EC 2.7.4.3), encoded by AZL_006020 or MetaCyc_GBYD_617_MONOMER.
- H(+) + ATP + IDP <=> ITP(3-) + ADP in the intracellular. ATP:IDP phosphotransferase (EC 2.7.4.6), encoded by AZL_018050.
- H(+) + 5-hydroxy-2-oxo-4-ureido-2,5-dihydro-1H-imidazole-5-carboxylate <=> 5-hydroxyisouric acid + H2O in the intracellular. 5-hydroxyisourate amidohydrolase (EC 3.5.2.17), encoded by AZL_a03450 or MetaCyc_GBYD_3298_MONOMER.
- 2 H(+) + guanosine 3',5'-bis(diphosphate) + phosphate <=> H(+) + guanosine 3'-diphosphate 5'-triphosphate + H2O in the intracellular. guanosine 3'-diphosphate 5'-triphosphate 5'-phosphohydrolase (EC 3.6.1.11, 3.6.1.40), encoded by AZL_014810 or AZL_020950 or MetaCyc_GBYD_2128_MONOMER.
- H(+) + AMP + guanosine 3'-diphosphate 5'-triphosphate <=> ATP + GTP in the intracellular. ATP:GTP 3'-diphosphotransferase (EC 2.7.6.5), encoded by AZL_011780 or MetaCyc_GBYD_1197_MONOMER.
- H2O + ATP <=> H(+) + ADP + phosphate in the intracellular. ATP phosphohydrolase (EC 3.6.3.6), encoded by AZL_c01630 or MetaCyc_GBYD_6169_MONOMER or MetaCyc_GBYD_754_MONOMER or MetaCyc_GBYD_913_MONOMER or MetaCyc_GBYD_1899_MONOMER or MetaCyc_GBYD_18_MONOMER or MetaCyc_GBYD_486_MONOMER or MetaCyc_GBYD_1998_MONOMER.
- dIDP + ATP <=> dITP + ADP in the intracellular. ATP:dIDP phosphotransferase (EC 2.7.4.6), encoded by AZL_018050.
- H(+) + AMP + ADP <=> adenosine + ATP in the intracellular. ATP:adenosine 5'-phosphotransferase (EC 2.7.1.20, 2.7.1.74), encoded by AZL_014480 or MetaCyc_GBYD_2890_MONOMER.
- adenosine + phosphate <=> AMP + H2O in the intracellular. Adenosine 5'-monophosphate phosphohydrolase (EC 3.1.3.1, 3.1.3.2, 3.1.3.31, 3.1.3.5, 3.1.3.6, 3.6.1.11, 3.6.1.5, 3.6.1.9), encoded by AZL_014480 or MetaCyc_GBYD_1473_MONOMER or MetaCyc_GBYD_4977_MONOMER or MetaCyc_GBYD_3516_MONOMER.
- adenosine + phosphate <=> adenine + alpha-D-ribose 1-phosphate(2-) in the intracellular. Adenosine:phosphate alpha-D-ribosyltransferase (EC 2.4.2.1, 2.4.2.28), encoded by MetaCyc_GBYD_3371_MONOMER.
- guanine + alpha-D-ribose 1-phosphate(2-) <=> guanosine + phosphate in the intracellular. guanosine:phosphate alpha-D-ribosyltransferase (EC 2.4.2.1, 2.4.2.15), no gene assigned.

Genes: AZL_a03300, AZL_a09040, AZL_d05100, AZL_018050, MetaCyc_GBYD_5798_MONOMER, MetaCyc_GBYD_3283_MONOMER, MetaCyc_GBYD_3874_MONOMER, AZL_022350, AZL_e01800, MetaCyc_GBYD_5993_MONOMER, MetaCyc_GBYD_2273_MONOMER, AZL_002950, AZL_e01540, MetaCyc_GBYD_5967_MONOMER, AZL_017000, MetaCyc_GBYD_1726_MONOMER, AZL_019850, MetaCyc_GBYD_2016_MONOMER, AZL_013090, AZL_c01530, AZL_002390, MetaCyc_GBYD_1330_MONOMER, AZL_013100, MetaCyc_GBYD_1331_MONOMER, MetaCyc_GBYD_242_MONOMER, AZL_006640, MetaCyc_GBYD_679_MONOMER, AZL_006340, AZL_d01980, MetaCyc_GBYD_5480_MONOMER, MetaCyc_GBYD_649_MONOMER, AZL_028630, AZL_014040, AZL_c04060, MetaCyc_GBYD_75_MONOMER, MetaCyc_GBYD_2284_MONOMER, AZL_005720, AZL_005730, AZL_011770, AZL_018760, AZL_000050, AZL_001550, AZL_018170, AZL_019480, AZL_022630, AZL_024410, AZL_025120, AZL_026220, AZL_027260, AZL_c04610, AZL_d01720, MetaCyc_GBYD_1831_MONOMER, MetaCyc_GBYD_300_MONOMER, AZL_006020, MetaCyc_GBYD_617_MONOMER, AZL_c04110, MetaCyc_GBYD_5160_MONOMER, AZL_014480, MetaCyc_GBYD_1473_MONOMER, MetaCyc_GBYD_4977_MONOMER, MetaCyc_GBYD_3516_MONOMER, AZL_e01930, MetaCyc_GBYD_6006_MONOMER, AZL_026550, MetaCyc_GBYD_2702_MONOMER, AZL_007780, MetaCyc_GBYD_793_MONOMER, AZL_e02020, MetaCyc_GBYD_6015_MONOMER, AZL_e03110, MetaCyc_GBYD_6125_MONOMER, AZL_020930, MetaCyc_GBYD_2126_MONOMER, AZL_011710, MetaCyc_GBYD_1190_MONOMER, MetaCyc_GBYD_4976_MONOMER, MetaCyc_GBYD_791_MONOMER, MetaCyc_GBYD_2489_MONOMER, AZL_016320, MetaCyc_GBYD_1658_MONOMER, AZL_d02660, MetaCyc_GBYD_5550_MONOMER, AZL_021860, AZL_021870, AZL_021880, MetaCyc_GBYD_2222_MONOMER, MetaCyc_GBYD_2223_MONOMER, MetaCyc_GBYD_2224_MONOMER, AZL_a03450, MetaCyc_GBYD_3298_MONOMER, AZL_014810, AZL_020950, MetaCyc_GBYD_2128_MONOMER, AZL_011780, MetaCyc_GBYD_1197_MONOMER, AZL_009320, AZL_009330, AZL_f01210, AZL_f01220, MetaCyc_GBYD_5980_MONOMER, MetaCyc_GBYD_6355_MONOMER, MetaCyc_GBYD_948_MONOMER, MetaCyc_GBYD_949_MONOMER, AZL_015350, MetaCyc_GBYD_6356_MONOMER, AZL_c04690, AZL_c04700, MetaCyc_GBYD_4969_MONOMER, MetaCyc_GBYD_5218_MONOMER, MetaCyc_GBYD_5219_MONOMER, MetaCyc_GBYD_4077_MONOMER, MetaCyc_GBYD_1558_MONOMER, AZL_006350, AZL_022860, AZL_022870, MetaCyc_GBYD_650_MONOMER, MetaCyc_GBYD_2324_MONOMER, MetaCyc_GBYD_2325_MONOMER, AZL_c01630, AZL_000180, AZL_026790, MetaCyc_GBYD_2728_MONOMER, AZL_a04460, MetaCyc_GBYD_3402_MONOMER, MetaCyc_GBYD_6169_MONOMER, MetaCyc_GBYD_754_MONOMER, MetaCyc_GBYD_913_MONOMER, MetaCyc_GBYD_1899_MONOMER, MetaCyc_GBYD_18_MONOMER, MetaCyc_GBYD_486_MONOMER, MetaCyc_GBYD_1998_MONOMER, AZL_013000, AZL_017060, AZL_f00200, MetaCyc_GBYD_1319_MONOMER, MetaCyc_GBYD_5155_MONOMER, AZL_a04160, MetaCyc_GBYD_3371_MONOMER, AZL_017470, MetaCyc_GBYD_1773_MONOMER, AZL_017460, MetaCyc_GBYD_1772_MONOMER, AZL_a03430, MetaCyc_GBYD_2890_MONOMER, MetaCyc_GBYD_3452_MONOMER

Subsystem: Purine metabolism